EMBL GEMs Imhoffiella purpurea AK35: Transport
Organism: Imhoffiella purpurea AK35
52 reactions and 62 genes.
The model file names no subsystems; reactions are grouped by the subsystem or pathway that their identifiers have in BiGG, VMH, KEGG or MetaCyc, so a group may be only a fragment of its pathway.

reaction | equation | compartment | EC | gene rule | PMID
Adenosine transport in via proton symport | Adenosine [extracellular space] + H+ [extracellular space] => Adenosine [cytosol] + H+ [cytosol] | several | - | WP_043754410.1 | -
L aspartate reversible transport via proton symport | L-Aspartate [extracellular space] + H+ [extracellular space] <=> L-Aspartate [cytosol] + H+ [cytosol] | several | - | WP_043754726.1 | -
R R  butanediol transport | R R 2 3 Butanediol [cytosol] <=> R R 2 3 Butanediol [extracellular space] | several | - | - | -
Cadmium transport out via ABC system | ATP [cytosol] + Cadmium [cytosol] + H2O [cytosol] => ADP [cytosol] + H+ [cytosol] + Phosphate [cytosol] + Cadmium [extracellular space] | several | 3.6.3.46 | WP_043755712.1 | -
Cadminum transport out via antiport | Cadmium [cytosol] + H+ [extracellular space] + Potassium [extracellular space] => H+ [cytosol] + Potassium [cytosol] + Cadmium [extracellular space] | several | - | WP_043753662.1 | -
Citrate transport in via Ni complex | Citrate [extracellular space] + H+ [extracellular space] + Nickel [extracellular space] => Citrate [cytosol] + H+ [cytosol] + Nickel [cytosol] | several | - | - | -
Copper export via ATPase | ATP [cytosol] + Cu2+ [cytosol] + H2O [cytosol] => ADP [cytosol] + H+ [cytosol] + Phosphate [cytosol] + Cu2+ [extracellular space] | several | 3.6.3.4 | WP_094300791.1 | -
Cytidine transport in via proton symport | Cytidine [extracellular space] + H+ [extracellular space] => Cytidine [cytosol] + H+ [cytosol] | several | - | WP_043754410.1 | -
D-alanine transport via proton symport | D-Alanine [extracellular space] + H+ [extracellular space] <=> D-Alanine [cytosol] + H+ [cytosol] | several | - | WP_043757776.1 | -
Dodecanoate transport via proton symport | Dodecanoate (n-C12:0) [periplasm] + H+ [periplasm] => Dodecanoate (n-C12:0) [cytosol] + H+ [cytosol] | several | - | - | -
D-serine transport via proton symport | H+ [extracellular space] + D-Serine [extracellular space] <=> H+ [cytosol] + D-Serine [cytosol] | several | - | WP_043757776.1 | -
Iron (II) transport via ABC system | ATP [cytosol] + H2O [cytosol] + Fe2+ [extracellular space] => ADP [cytosol] + Fe2+ [cytosol] + H+ [cytosol] + Phosphate [cytosol] | several | - | WP_043748021.1 or WP_043755459.1 or (WP_043755459.1 and WP_043755462.1) | -
Iron (III) transport via ABC system | ATP [cytosol] + H2O [cytosol] + Fe3+ [extracellular space] => ADP [cytosol] + Fe3+ [cytosol] + H+ [cytosol] + Phosphate [cytosol] | several | 3.6.3.30 | (WP_043748354.1 and WP_052347919.1 and WP_081763384.1) or (WP_043748354.1 and WP_081763316.1 and WP_081763384.1) or (WP_043751715.1 and WP_052347919.1 and WP_081763384.1) or (WP_043751715.1 and WP_081763316.1 and WP_081763384.1) or (WP_043753423.1 and WP_052348174.1 and WP_052348175.1) or (WP_043756959.1 and WP_052347919.1 and WP_081763384.1) or (WP_043756959.1 and WP_081763316.1 and WP_081763384.1) | -
D-fructose transport via PEP:Pyr PTS | Phosphoenolpyruvate [cytosol] + D-Fructose [extracellular space] => D-Fructose 1-phosphate [cytosol] + Pyruvate [cytosol] | several | - | WP_043750021.1 and WP_043750032.1 and WP_043754814.1 | -
D-glucose transport via ABC system | ATP [cytosol] + H2O [cytosol] + D-Glucose [extracellular space] => ADP [cytosol] + D-Glucose [cytosol] + H+ [cytosol] + Phosphate [cytosol] | several | 3.6.3.17 | WP_043755321.1 and WP_043755323.1 and WP_043755325.1 | -
L-glutamate transport via ABC system | ATP [cytosol] + H2O [cytosol] + L-Glutamate [extracellular space] => ADP [cytosol] + L-Glutamate [cytosol] + H+ [cytosol] + Phosphate [cytosol] | several | 3.6.3.21 | WP_043749266.1 and WP_081763475.1 | -
L glutamate transport via proton symport  reversible | L-Glutamate [extracellular space] + H+ [extracellular space] <=> L-Glutamate [cytosol] + H+ [cytosol] | several | - | WP_043754726.1 | -
Na+/glutamate symport | L-Glutamate [extracellular space] + Sodium [extracellular space] => L-Glutamate [cytosol] + Sodium [cytosol] | several | - | WP_043754726.1 | -
Glycine betaine transport via ABC system | ATP [cytosol] + H2O [cytosol] + Glycine betaine [extracellular space] => ADP [cytosol] + Glycine betaine [cytosol] + H+ [cytosol] + Phosphate [cytosol] | several | - | WP_043757030.1 and WP_043757035.1 and WP_043757037.1 | -
Glycine betaine transport via proton symport, reversible | Glycine betaine [extracellular space] + H+ [extracellular space] <=> Glycine betaine [cytosol] + H+ [cytosol] | several | - | WP_052348126.1 | -
Hexadecanoate transport via proton symport | H+ [extracellular space] + Hexadecanoate (n-C16:0) [extracellular space] => H+ [cytosol] + Hexadecanoate (n-C16:0) [cytosol] | several | - | WP_043754235.1 | -
Hexadecanoate transport via proton symport | H+ [periplasm] + Hexadecanoate (n-C16:0) [periplasm] => H+ [cytosol] + Hexadecanoate (n-C16:0) [cytosol] | several | - | WP_043754235.1 or WP_043756185.1 or WP_043758201.1 | -
Indoleacetaldehyde transport  extracellular | Indole 3 acetaldehyde [cytosol] <=> Indole 3 acetaldehyde [extracellular space] | several | - | - | -
Inositol transport in via proton symport | H+ [extracellular space] + Myo-Inositol [extracellular space] <=> H+ [cytosol] + Myo-Inositol [cytosol] | several | - | - | -
Potassium transport via uniport (facilitated diffusion) | Potassium [extracellular space] => Potassium [cytosol] | several | - | WP_052348204.1 | -
L lysine transport out via proton antiport reversible | L-Lysine [cytosol] + H+ [extracellular space] => H+ [cytosol] + L-Lysine [extracellular space] | several | - | WP_094300820.1 | -
Maltose transport via ABC system | ATP [cytosol] + H2O [cytosol] + Maltose [extracellular space] => ADP [cytosol] + H+ [cytosol] + Maltose [cytosol] + Phosphate [cytosol] | several | 3.6.3.19 | WP_043755321.1 and WP_043755323.1 and WP_043755325.1 | -
MALTHPabc | ATP [cytosol] + H2O [cytosol] + Maltoheptaose [extracellular space] => ADP [cytosol] + H+ [cytosol] + Maltoheptaose [cytosol] + Phosphate [cytosol] | several | - | WP_043755321.1 and WP_043755323.1 and WP_043755325.1 | -
Magnesium transport in/out via permease (no H+) | Magnesium [extracellular space] => Magnesium [cytosol] | several | - | WP_043750039.1 or WP_043754122.1 or WP_043756167.1 | -
Manganese transport via ABC system | ATP [cytosol] + H2O [cytosol] + Mn2+ [extracellular space] => ADP [cytosol] + H+ [cytosol] + Mn2+ [cytosol] + Phosphate [cytosol] | several | 3.6.3.35 | WP_043753135.1 and WP_043753344.1 and WP_081763350.1 | -
Molybdate transport via ABC system | ATP [cytosol] + H2O [cytosol] + Molybdate [extracellular space] => ADP [cytosol] + H+ [cytosol] + Molybdate [cytosol] + Phosphate [cytosol] | several | 3.6.3.29 | (WP_043747880.1 and WP_043753872.1 and WP_043753874.1 and WP_043753885.1) or (WP_043747880.1 and WP_043753872.1 and WP_043753885.1 and WP_081763297.1) | -
Ammonia ireversible transport (periplasm) | H+ [periplasm] + Ammonium [periplasm] => H+ [cytosol] + Ammonium [cytosol] | several | - | WP_043747841.1 or WP_052347806.1 | -
Octadecanoate transport via proton symport | H+ [extracellular space] + Octadecanoate (n-C18:0) [extracellular space] => H+ [cytosol] + Octadecanoate (n-C18:0) [cytosol] | several | - | WP_043754235.1 | -
Octadecanoate transport via proton symport | H+ [periplasm] + Octadecanoate (n-C18:0) [periplasm] => H+ [cytosol] + Octadecanoate (n-C18:0) [cytosol] | several | - | WP_043753790.1 | -
Octadecenoate transport via proton symport | H+ [periplasm] + Octadecenoate (n-C18:1) [periplasm] => H+ [cytosol] + Octadecenoate (n-C18:1) [cytosol] | several | - | WP_043753790.1 | -
Phosphate transport via ABC system | ATP [cytosol] + H2O [cytosol] + Phosphate [extracellular space] => ADP [cytosol] + H+ [cytosol] + 2 Phosphate [cytosol] | several | 3.6.3.27 | WP_043754602.1 | -
Phosphate transport in/out via three Na+ symporter | 3 Sodium [extracellular space] + Phosphate [extracellular space] => 3 Sodium [cytosol] + Phosphate [cytosol] | several | - | WP_081763567.1 | -
L-proline transport via ABC system | ATP [cytosol] + H2O [cytosol] + L-Proline [extracellular space] => ADP [cytosol] + H+ [cytosol] + Phosphate [cytosol] + L-Proline [cytosol] | several | - | WP_043757030.1 and WP_043757035.1 and WP_043757037.1 | -
Putrescine transport via ABC system | ATP [cytosol] + H2O [cytosol] + Putrescine [extracellular space] => ADP [cytosol] + H+ [cytosol] + Phosphate [cytosol] + Putrescine [cytosol] | several | 3.6.3.31 | WP_043749381.1 and WP_043749386.1 and WP_043749388.1 and WP_081763300.1 | -
D-ribose transport via ABC system | ATP [cytosol] + H2O [cytosol] + D-Ribose [extracellular space] => ADP [cytosol] + H+ [cytosol] + Phosphate [cytosol] + D-Ribose [cytosol] | several | 3.6.3.17 | WP_043755321.1 and WP_043755323.1 and WP_043755325.1 | -
Ferredoxin:NAD oxidoreductase ( 2 protons traslocation) | 3 H+ [cytosol] + NAD+ [cytosol] + Ferredoxin (reduced form 4:2) [cytosol] => NADH [cytosol] + 2 H+ [extracellular space] + Ferredoxin (oxidized form 4:2) [cytosol] | several | - | WP_043749397.1 and WP_043749404.1 and WP_043754620.1 and WP_043754629.1 and WP_043756923.1 and WP_043756925.1 | -
Sulfate transport in via proton symport | H+ [extracellular space] + Sulfate [extracellular space] => H+ [cytosol] + Sulfate [cytosol] | several | - | WP_043749577.1 | -
Sulfur diffusion | Sulfur [extracellular space] <=> Sulfur [cytosol] | several | - | none (spontaneous) | -
Sulfate transport via ABC system | ATP [cytosol] + H2O [cytosol] + Sulfate [extracellular space] => ADP [cytosol] + H+ [cytosol] + Phosphate [cytosol] + Sulfate [cytosol] | several | 3.6.3.25 | (WP_043747880.1 and WP_043753872.1 and WP_043753874.1 and WP_043753885.1) or (WP_043747880.1 and WP_043753872.1 and WP_043753885.1 and WP_081763297.1) | -
Thymidine transport in via proton symport | H+ [extracellular space] + Thymidine [extracellular space] => H+ [cytosol] + Thymidine [cytosol] | several | - | WP_043754410.1 | -
Trehalose  transport via ABC system | ATP [cytosol] + H2O [cytosol] + Trehalose [extracellular space] => ADP [cytosol] + H+ [cytosol] + Phosphate [cytosol] + Trehalose [cytosol] | several | - | WP_043755321.1 and WP_043755323.1 and WP_043755325.1 | -
Thiosulfate transport via ABC system | ATP [cytosol] + H2O [cytosol] + Thiosulfate [extracellular space] => ADP [cytosol] + H+ [cytosol] + Phosphate [cytosol] + Thiosulfate [cytosol] | several | 3.6.3.25 | (WP_043747880.1 and WP_043753872.1 and WP_043753874.1 and WP_043753885.1) or (WP_043747880.1 and WP_043753872.1 and WP_043753885.1 and WP_081763297.1) | -
Tetradecanoate transport via proton symport | H+ [extracellular space] + Tetradecanoate (n-C14:0) [extracellular space] => H+ [cytosol] + Tetradecanoate (n-C14:0) [cytosol] | several | - | WP_043754235.1 | -
Tetradecanoate transport via proton symport | H+ [periplasm] + Tetradecanoate (n-C14:0) [periplasm] => H+ [cytosol] + Tetradecanoate (n-C14:0) [cytosol] | several | - | - | -
D-xylose transport via ABC system | ATP [cytosol] + H2O [cytosol] + D-Xylose [extracellular space] => ADP [cytosol] + H+ [cytosol] + Phosphate [cytosol] + D-Xylose [cytosol] | several | - | WP_043755321.1 and WP_043755323.1 and WP_043755325.1 | -
Zinc transport out via antiport | Zinc [cytosol] + H+ [extracellular space] + Potassium [extracellular space] => H+ [cytosol] + Potassium [cytosol] + Zinc [extracellular space] | several | - | WP_043753662.1 | -
Zinc transport via ABC system | ATP [cytosol] + H2O [cytosol] + Zinc [extracellular space] => ADP [cytosol] + H+ [cytosol] + Phosphate [cytosol] + Zinc [cytosol] | several | 3.6.3.5 | WP_043753135.1 and WP_043753344.1 and WP_081763350.1 | -